Cell Envelope Biosynthesis in Micromonospora siamensis DSM 45097
Subsystem of EMBL GEMs Micromonospora siamensis DSM 45097, a genome-scale metabolic model of Micromonospora siamensis DSM 45097. It holds 96 reactions and 51 genes.
The model file names no subsystems; reactions are grouped by the subsystem or pathway that their identifiers have in BiGG, VMH, KEGG or MetaCyc, so a group may be only a fragment of its pathway.

- Acetoacetyl-ACP + H+ + NADPH <-> (3R)-3-Hydroxyacyl-[acyl-carrier protein] + NADP+ in the cytosol. 3-oxoacyl-[acyl-carrier-protein] reductase (n-C4:0) (EC 1.1.1.100), encoded by WP_088969177.1 or WP_088969897.1 or WP_088972977.1 or WP_088973490.1.
- (3R)-3-Hydroxyacyl-[acyl-carrier protein] -> But-2-enoyl-[acyl-carrier protein] + H2O in the cytosol. 3-hydroxyacyl-[acyl-carrier-protein] dehydratase (n-C4:0) (EC 4.2.1.58), no gene assigned.
- But-2-enoyl-[acyl-carrier protein] + H+ + NADPH -> Butyryl-ACP (n-C4:0ACP) + NADP+ in the cytosol. Enoyl-[acyl-carrier-protein] reductase (NADPH) (n-C4:0) (EC 2.3.1.86), no gene assigned.
- Butyryl-ACP (n-C4:0ACP) + H+ + Malonyl-[acyl-carrier protein] -> 3-Oxohexanoyl-[acyl-carrier protein] + Acyl carrier protein + CO2 in the cytosol. 3-oxoacyl-[acyl-carrier-protein] synthase (n-C6:0) (EC 2.3.1.86), encoded by WP_088969628.1 or WP_088970571.1 or WP_088971799.1 or WP_088971805.1 or WP_088972560.1.
- 3-Oxohexanoyl-[acyl-carrier protein] + H+ + NADPH <-> (R)-3-Hydroxyhexanoyl-[acyl-carrier protein] + NADP+ in the cytosol. 3-oxoacyl-[acyl-carrier-protein] reductase (n-C6:0) (EC 2.3.1.86), encoded by WP_088969177.1 or WP_088969897.1 or WP_088972977.1 or WP_088973490.1.
- (R)-3-Hydroxyhexanoyl-[acyl-carrier protein] -> H2O + Trans-Hex-2-enoyl-[acyl-carrier protein] in the cytosol. 3-hydroxyacyl-[acyl-carrier-protein] dehydratase (n-C6:0) (EC 4.2.1.59), no gene assigned.
- H+ + NADPH + Trans-Hex-2-enoyl-[acyl-carrier protein] -> Hexanoyl-ACP (n-C6:0ACP) + NADP+ in the cytosol. Enoyl-[acyl-carrier-protein] reductase (NADPH) (n-C6:0) (EC 2.3.1.86), no gene assigned.
- H+ + Hexanoyl-ACP (n-C6:0ACP) + Malonyl-[acyl-carrier protein] -> 3-Oxooctanoyl-[acyl-carrier protein] + Acyl carrier protein + CO2 in the cytosol. 3-oxoacyl-[acyl-carrier-protein] synthase (n-C8:0) (EC 2.3.1.86), encoded by WP_088969628.1 or WP_088970571.1 or WP_088971799.1 or WP_088971805.1 or WP_088972560.1.
- 3-Oxooctanoyl-[acyl-carrier protein] + H+ + NADPH <-> (R)-3-Hydroxyoctanoyl-[acyl-carrier protein] + NADP+ in the cytosol. 3-oxoacyl-[acyl-carrier-protein] reductase (n-C8:0) (EC 2.3.1.86), encoded by WP_088969177.1 or WP_088969897.1 or WP_088972977.1 or WP_088973490.1.
- Acyl carrier protein + ATP + Tetradecanoate (n-C14:0) -> AMP + Myristoyl-ACP (n-C14:0ACP) + Diphosphate in the cytosol. Acyl-[acyl-carrier-protein] synthetase (n-C14:0) (EC 6.2.1.20), encoded by WP_088973715.1 or WP_088973903.1.
- H+ + Malonyl-[acyl-carrier protein] + Myristoyl-ACP (n-C14:0ACP) -> 3-Oxohexadecanoyl-[acyl-carrier protein] + Acyl carrier protein + CO2 in the cytosol. 3-oxoacyl-[acyl-carrier-protein] synthase (n-C16:0) (EC 2.3.1.86), encoded by WP_088969628.1 or WP_088970571.1 or WP_088971799.1 or WP_088971805.1 or WP_088972560.1.
- 3-Oxohexadecanoyl-[acyl-carrier protein] + H+ + NADPH <-> R-3-hydroxypalmitoyl-[acyl-carrier protein] + NADP+ in the cytosol. 3-oxoacyl-[acyl-carrier-protein] reductase (n-C16:0) (EC 2.3.1.86), encoded by WP_088969177.1 or WP_088969897.1 or WP_088972977.1 or WP_088973490.1.
- R-3-hydroxypalmitoyl-[acyl-carrier protein] -> H2O + Trans-Hexadec-2-enoyl-[acyl-carrier protein] in the cytosol. 3-hydroxyacyl-[acyl-carrier-protein] dehydratase (n-C16:0) (EC 4.2.1.59), no gene assigned.
- H+ + NADH + Trans-Hexadec-2-enoyl-[acyl-carrier protein] -> NAD+ + Palmitoyl-ACP (n-C16:0ACP) in the cytosol. Enoyl-[acyl-carrier-protein] reductase (NADH) (n-C16:0) (EC 1.3.1.9), no gene assigned.
- H+ + Malonyl-[acyl-carrier protein] + Palmitoyl-ACP (n-C16:0ACP) -> 3-Oxooctadecanoyl-[acyl-carrier protein] + Acyl carrier protein + CO2 in the cytosol. 3-oxoacyl-[acyl-carrier-protein] synthase (n-C18:0) (EC 2.3.1.41), encoded by WP_088969628.1 or WP_088970571.1 or WP_088971799.1 or WP_088971805.1.
- 3-Oxooctadecanoyl-[acyl-carrier protein] + H+ + NADPH <-> (R)-3-Hydroxyoctadecanoyl-[acyl-carrier protein] + NADP+ in the cytosol. 3-oxoacyl-[acyl-carrier-protein] reductase (n-C18:0) (EC 1.1.1.100), encoded by WP_088969177.1 or WP_088969897.1 or WP_088972977.1 or WP_088973490.1.
- (R)-3-Hydroxyoctadecanoyl-[acyl-carrier protein] -> H2O + Trans-octadec-2-enoyl-[acyl-carrier protein] in the cytosol. 3-hydroxyacyl-[acyl-carrier-protein] dehydratase (n-C18:0) (EC 4.2.1.61), no gene assigned.
- H+ + NADH + Trans-octadec-2-enoyl-[acyl-carrier protein] -> NAD+ + Octadecanoyl-ACP (n-C18:0ACP) in the cytosol. Enoyl-[acyl-carrier-protein] reductase (NADH) (n-C18:0) (EC 1.3.1.9), no gene assigned.
- Acyl carrier protein + ATP + Tetradecenoate (n-C14:1) -> AMP + Diphosphate + Cis-tetradec-7-enoyl-[acyl-carrier protein] (n-C14:1) in the cytosol. Acyl-[acyl-carrier-protein] synthetase  (n-C14:1) (EC 6.2.1.20), encoded by WP_088973715.1 or WP_088973903.1.
- H+ + Malonyl-[acyl-carrier protein] + Cis-tetradec-7-enoyl-[acyl-carrier protein] (n-C14:1) -> 3-oxo-cis-palm-9-eoyl-[acyl-carrier protein] + Acyl carrier protein + CO2 in the cytosol. 3-oxoacyl-[acyl-carrier-protein] synthase (n-C16:1) (EC 2.3.1.41), encoded by WP_088969628.1 or WP_088970571.1 or WP_088971799.1 or WP_088971805.1.
- 3-oxo-cis-palm-9-eoyl-[acyl-carrier protein] + H+ + NADPH -> (R)-3-hydroxy-cis-palm-9-eoyl-[acyl-carrier protein] + NADP+ in the cytosol. 3-oxoacyl-[acyl-carrier-protein] reductase (n-C16:1) (EC 1.1.1.100), encoded by WP_088969177.1 or WP_088969897.1 or WP_088972977.1 or WP_088973490.1.
- (R)-3-hydroxy-cis-palm-9-eoyl-[acyl-carrier protein] -> H2O + Trans-3-cis-9-palmitoleoyl-[acyl-carrier protein] in the cytosol. 3-hydroxyacyl-[acyl-carrier-protein] dehydratase (n-C16:1) (EC 4.2.1.61), no gene assigned.
- H+ + NADH + Trans-3-cis-9-palmitoleoyl-[acyl-carrier protein] -> Cis-hexadec-9-enoyl-[acyl-carrier protein] (n-C16:1) + NAD+ in the cytosol. Enoyl-[acyl-carrier-protein] reductase (NADH) (n-C16:1) (EC 1.3.1.9), no gene assigned.
- H+ + Cis-hexadec-9-enoyl-[acyl-carrier protein] (n-C16:1) + Malonyl-[acyl-carrier protein] -> 3-oxo-cis-vacc-11-enoyl-[acyl-carrier protein] + Acyl carrier protein + CO2 in the cytosol. 3-oxoacyl-[acyl-carrier-protein] synthase (n-C18:1) (EC 2.3.1.179), encoded by WP_088969628.1 or WP_088970571.1 or WP_088971799.1 or WP_088971805.1.
- 3-oxo-cis-vacc-11-enoyl-[acyl-carrier protein] + H+ + NADPH -> (R)-3-hydroxy-cis-vacc-11-enoyl-[acyl-carrier protein] + NADP+ in the cytosol. 3-oxoacyl-[acyl-carrier-protein] reductase (n-C18:1) (EC 1.1.1.100), encoded by WP_088969177.1 or WP_088969897.1 or WP_088972977.1 or WP_088973490.1.
- (R)-3-hydroxy-cis-vacc-11-enoyl-[acyl-carrier protein] -> H2O + Trans-3-cis-11-vacceoyl-[acyl-carrier protein] in the cytosol. 3-hydroxyacyl-[acyl-carrier-protein] dehydratase (n-C18:1) (EC 4.2.1.61), no gene assigned.
- H+ + NADPH + Trans-3-cis-11-vacceoyl-[acyl-carrier protein] -> NADP+ + Cis-octadec-11-enoyl-[acyl-carrier protein] (n-C18:1) in the cytosol. Enoyl-[acyl-carrier-protein] reductase (NADPH) (n-C18:1) (EC 1.3.1.10), no gene assigned.
- Acyl carrier protein + ATP + Hexadecanoate (n-C16:0) -> AMP + Palmitoyl-ACP (n-C16:0ACP) + Diphosphate in the cytosol. Acyl-[acyl-carrier-protein] synthetase  (n-C16:0) (EC 6.2.1.20), encoded by WP_088973715.1 or WP_088973903.1.
- Acyl carrier protein + ATP + Hexadecenoate (n-C16:1) -> AMP + Cis-hexadec-9-enoyl-[acyl-carrier protein] (n-C16:1) + Diphosphate in the cytosol. Acyl-[acyl-carrier-protein] synthetase  (n-C16:1), encoded by WP_088973715.1 or WP_088973903.1.
- Acyl carrier protein + ATP + Octadecenoate (n-C18:1) -> AMP + Cis-octadec-11-enoyl-[acyl-carrier protein] (n-C18:1) + Diphosphate in the cytosol. Acyl-[acyl-carrier-protein] synthetase  (n-C18:1), encoded by WP_088973715.1 or WP_088973903.1.
- Acyl carrier protein + ATP + Octadecanoate (n-C18:0) -> AMP + Octadecanoyl-ACP (n-C18:0ACP) + Diphosphate in the cytosol. Acyl-[acyl-carrier-protein] synthetase  (n-C18:0) (EC 6.2.1.20), encoded by WP_088973715.1 or WP_088973903.1.
- Acyl carrier protein + ATP + Dodecanoate (n-C12:0) -> AMP + Dodecanoyl-ACP (n-C12:0ACP) + Diphosphate in the cytosol. Acyl-[acyl-carrier-protein] synthetase  (n-C12:0) (EC 6.2.1.), encoded by WP_088973715.1 or WP_088973903.1.
- Dodecanoyl-ACP (n-C12:0ACP) + H+ + Malonyl-[acyl-carrier protein] -> 3-Oxotetradecanoyl-[acyl-carrier protein] + Acyl carrier protein + CO2 in the cytosol. 3-oxoacyl-[acyl-carrier-protein] synthase (n-C14:0) (EC 2.3.1.86), encoded by WP_088969628.1 or WP_088970571.1 or WP_088971799.1 or WP_088971805.1 or WP_088972560.1.
- 3-Oxotetradecanoyl-[acyl-carrier protein] + H+ + NADPH <-> (R)-3-Hydroxytetradecanoyl-[acyl-carrier protein] + NADP+ in the cytosol. 3-oxoacyl-[acyl-carrier-protein] reductase (n-C14:0) (EC 2.3.1.86), encoded by WP_088969177.1 or WP_088969897.1 or WP_088972977.1 or WP_088973490.1.
- Acyl carrier protein + ATP + Decanoate (n-C10:0) -> AMP + Decanoyl-ACP (n-C10:0ACP) + Diphosphate in the cytosol. Acyl-[acyl-carrier-protein] synthetase  (n-C10:0) (EC 6.2.1.20), encoded by WP_088973715.1 or WP_088973903.1.
- Decanoyl-ACP (n-C10:0ACP) + H+ + Malonyl-[acyl-carrier protein] -> 3-Oxododecanoyl-[acyl-carrier protein] + Acyl carrier protein + CO2 in the cytosol. 3-oxoacyl-[acyl-carrier-protein] synthase (n-C12:0) (EC 2.3.1.86), encoded by WP_088969628.1 or WP_088970571.1 or WP_088971799.1 or WP_088971805.1 or WP_088972560.1.
- 3-Oxododecanoyl-[acyl-carrier protein] + H+ + NADPH <-> (R)-3-Hydroxydodecanoyl-[acyl-carrier protein] + NADP+ in the cytosol. 3-oxoacyl-[acyl-carrier-protein] reductase (n-C12:0) (EC 2.3.1.86), encoded by WP_088969177.1 or WP_088969897.1 or WP_088972977.1 or WP_088973490.1.
- Acyl carrier protein + ATP + Octanoate (n-C8:0) -> AMP + Octanoyl-ACP (n-C8:0ACP) + Diphosphate in the cytosol. Acyl-[acyl-carrier-protein] synthetase  (n-C8:0) (EC 6.2.1.), encoded by WP_088973715.1 or WP_088973903.1.
- H+ + Malonyl-[acyl-carrier protein] + Octanoyl-ACP (n-C8:0ACP) -> 3-Oxodecanoyl-[acyl-carrier protein] + Acyl carrier protein + CO2 in the cytosol. 3-oxoacyl-[acyl-carrier-protein] synthase (n-C10:0) (EC 2.3.1.86), encoded by WP_088969628.1 or WP_088970571.1 or WP_088971799.1 or WP_088971805.1 or WP_088972560.1.
- 3-Oxodecanoyl-[acyl-carrier protein] + H+ + NADPH <-> (R)-3-Hydroxydecanoyl-[acyl-carrier protein] + NADP+ in the cytosol. 3-oxoacyl-[acyl-carrier-protein] reductase (n-C10:0) (EC 2.3.1.86), encoded by WP_088969177.1 or WP_088969897.1 or WP_088972977.1 or WP_088973490.1.
- (R)-3-Hydroxydecanoyl-[acyl-carrier protein] -> H2O + Trans-Dec-2-enoyl-[acyl-carrier protein] in the cytosol. 3-hydroxyacyl-[acyl-carrier-protein] dehydratase (n-C10:0) (EC 4.2.1.59), no gene assigned.
- Trans-Dec-2-enoyl-[acyl-carrier protein] <-> Cis-dec-3-enoyl-[acyl-carrier protein] (n-C10:1) in the cytosol. Trans-2-decenoyl-ACP isomerase, no gene assigned.
- Cis-dec-3-enoyl-[acyl-carrier protein] (n-C10:1) + H+ + Malonyl-[acyl-carrier protein] -> 3-oxo-cis-dodec-5-enoyl-[acyl-carrier protein] + Acyl carrier protein + CO2 in the cytosol. 3-oxoacyl-[acyl-carrier-protein] synthase (n-C12:1) (EC 2.3.1.41), encoded by WP_088969628.1 or WP_088970571.1 or WP_088971799.1 or WP_088971805.1.
- 3-oxo-cis-dodec-5-enoyl-[acyl-carrier protein] + H+ + NADPH -> (R)-3-hydroxy-cis-dodec-5-enoyl-[acyl-carrier protein] + NADP+ in the cytosol. 3-oxoacyl-[acyl-carrier-protein] reductase (n-C12:1) (EC 1.1.1.100), encoded by WP_088969177.1 or WP_088969897.1 or WP_088972977.1 or WP_088973490.1.
- (R)-3-hydroxy-cis-dodec-5-enoyl-[acyl-carrier protein] -> H2O + Trans-3-cis-5-dodecenoyl-[acyl-carrier protein] in the cytosol. 3-hydroxyacyl-[acyl-carrier-protein] dehydratase (n-C12:1) (EC 4.2.1.61), no gene assigned.
- H+ + NADH + Trans-3-cis-5-dodecenoyl-[acyl-carrier protein] -> Cis-dodec-5-enoyl-[acyl-carrier protein] (n-C12:1) + NAD+ in the cytosol. Enoyl-[acyl-carrier-protein] reductase (NADH) (n-C12:1) (EC 1.3.1.9), no gene assigned.
- Cis-dodec-5-enoyl-[acyl-carrier protein] (n-C12:1) + H+ + Malonyl-[acyl-carrier protein] -> 3-oxo-cis-myristol-7-eoyl-[acyl-carrier protein] + Acyl carrier protein + CO2 in the cytosol. 3-oxoacyl-[acyl-carrier-protein] synthase (n-C14:1) (EC 2.3.1.41), encoded by WP_088969628.1 or WP_088970571.1 or WP_088971799.1 or WP_088971805.1.
- 3-oxo-cis-myristol-7-eoyl-[acyl-carrier protein] + H+ + NADPH -> (R)-3-hydroxy-cis-myristol-7-eoyl-[acyl-carrier protein] + NADP+ in the cytosol. 3-oxoacyl-[acyl-carrier-protein] reductase (n-C14:1) (EC 1.1.1.100), encoded by WP_088969177.1 or WP_088969897.1 or WP_088972977.1 or WP_088973490.1.
- (R)-3-hydroxy-cis-myristol-7-eoyl-[acyl-carrier protein] -> H2O + Trans-3-cis-7-myristoleoyl-[acyl-carrier protein] in the cytosol. 3-hydroxyacyl-[acyl-carrier-protein] dehydratase (n-C14:1) (EC 4.2.1.61), no gene assigned.
- H+ + NADPH + Trans-3-cis-7-myristoleoyl-[acyl-carrier protein] -> NADP+ + Cis-tetradec-7-enoyl-[acyl-carrier protein] (n-C14:1) in the cytosol. Enoyl-[acyl-carrier-protein] reductase (NADPH) (n-C14:1) (EC 1.3.1.10), no gene assigned.
- 2 D-Alanine + ATP <-> ADP + D-Alanyl-D-alanine + H+ + Phosphate in the cytosol. D-alanine-D-alanine ligase (reversible) (EC 6.3.2.4), encoded by WP_088969035.1 or WP_088970228.1.
- D-Alanyl-D-alanine + ATP + UDP-N-acetylmuramoyl-L-alanyl-D-gamma-glutamyl-meso-2,6-diaminopimelate -> ADP + H+ + Phosphate + UDP-N-acetylmuramoyl-L-alanyl-D-glutamyl-meso-2,6-diaminopimeloyl-D-alanyl-D-alanine in the cytosol. UDP-N-acetylmuramoyl-L-alanyl-D-glutamyl-meso-2,6-diaminopimeloyl-D-alanyl-D-alanine synthetase (EC 6.3.2.10), encoded by WP_088972361.1.
- Undecaprenyl phosphate + UDP-N-acetylmuramoyl-L-alanyl-D-glutamyl-meso-2,6-diaminopimeloyl-D-alanyl-D-alanine -> Undecaprenyl-diphospho-N-acetylmuramoyl-L-alanyl-D-glutamyl-meso-2,6-diaminopimeloyl-D-alanyl-D-alanine + UMP in the cytosol. Phospho-N-acetylmuramoyl-pentapeptide-transferase (meso-2,6-diaminopimelate) (EC 2.7.8.13), encoded by WP_088972360.1.
- UDP-N-acetyl-D-glucosamine + Undecaprenyl-diphospho-N-acetylmuramoyl-L-alanyl-D-glutamyl-meso-2,6-diaminopimeloyl-D-alanyl-D-alanine -> H+ + Undecaprenyl-diphospho-N-acetylmuramoyl-(N-acetylglucosamine)-L-ala-D-glu-meso-2,6-diaminopimeloyl-D-ala-D-ala + UDP in the cytosol. UDP-N-acetylglucosamine-N-acetylmuramyl-(pentapeptide)pyrophosphoryl-undecaprenol N-acetylglucosamine transferase (EC 2.4.1.227), encoded by WP_088970942.1 or WP_088971721.1 or WP_088972358.1.
- Undecaprenyl-diphospho-N-acetylmuramoyl-(N-acetylglucosamine)-L-ala-D-glu-meso-2,6-diaminopimeloyl-D-ala-D-ala [cytosol] <-> Undecaprenyl-diphospho-N-acetylmuramoyl-(N-acetylglucosamine)-L-ala-D-glu-meso-2,6-diaminopimeloyl-D-ala-D-ala [extracellular space]. PBP substrate translocator, encoded by WP_088969114.1.
- Two linked disacharide pentapeptide murein units (uncrosslinked, middle of chain) + Undecaprenyl-diphospho-N-acetylmuramoyl-(N-acetylglucosamine)-L-ala-D-glu-meso-2,6-diaminopimeloyl-D-ala-D-ala -> H+ + Three linked disacharide pentapeptide murein units (uncrosslinked, middle of chain) + Undecaprenyl diphosphate in the extracellular space. Murein polymerizing transglycosylase 2 (three linked units), encoded by WP_088972942.1.
- Three linked disacharide pentapeptide murein units (uncrosslinked, middle of chain) -> 2 D-Alanine + Three disacharide linked murein units (pentapeptide crosslinked tetrapeptide (A2pm->D-ala) tetrapeptide corsslinked tetrapeptide (A2pm->D-ala)) (middle of chain) in the extracellular space. Murein crosslinking transpeptidase 1A:(A2pm->D-ala) (periplasm), encoded by WP_088972942.1.
- 2 Undecaprenyl-diphospho-N-acetylmuramoyl-(N-acetylglucosamine)-L-ala-D-glu-meso-2,6-diaminopimeloyl-D-ala-D-ala -> 2 H+ + Two linked disacharide pentapeptide murein units (uncrosslinked, middle of chain) + 2 Undecaprenyl diphosphate in the extracellular space. Murein polymerizing transglycosylase, encoded by WP_088972942.1.
- Two linked disacharide pentapeptide murein units (uncrosslinked, middle of chain) -> D-Alanine + Two disacharide linked murein units, pentapeptide crosslinked tetrapeptide (A2pm->D-ala) (middle of chain) in the extracellular space. Murein crosslinking transpeptidase 1A:(A2pm->D-ala) (periplasm), encoded by WP_088972942.1.
- Two linked disacharide pentapeptide murein units (uncrosslinked, middle of chain) -> D-Alanyl-D-alanine + Two disacharide linked murein units, pentapeptide corsslinked tripeptide (A2pm->A2pm) (middle of chain) in the extracellular space. Murein crosslinking transpeptidase 1B:(A2pm->A2pm) (periplasm), encoded by WP_088972942.1.
- ATP [cytosol] + CoA [cytosol] + Decanoate (n-C10:0) [periplasm] + H+ [periplasm] -> AMP [cytosol] + Decanoyl-CoA (n-C10:0CoA) [cytosol] + H+ [cytosol] + Diphosphate [cytosol]. Fatty-acid-CoA ligase (decanoate transport via vectoral Co-A coupling), encoded by WP_088968587.1 or WP_088969450.1 or WP_088970567.1 or WP_088973705.1.
- Decanoyl-CoA (n-C10:0CoA) + H2O -> CoA + Decanoate (n-C10:0) + H+ in the cytosol. Fatty-acid-CoA thioesterase (decanoate) (EC 3.1.2.2), encoded by WP_088973885.1.
- ATP [cytosol] + CoA [cytosol] + Dodecanoate (n-C12:0) [periplasm] + H+ [periplasm] -> AMP [cytosol] + Dodecanoyl-CoA (n-C12:0CoA) [cytosol] + H+ [cytosol] + Diphosphate [cytosol]. Fatty-acid-CoA ligase (dodecanoate transport via vectoral Co-A coupling), encoded by WP_088968587.1 or WP_088969450.1 or WP_088970567.1 or WP_088973705.1.
- Dodecanoyl-CoA (n-C12:0CoA) + H2O -> CoA + Dodecanoate (n-C12:0) + H+ in the cytosol. Fatty-acid-CoA thioesterase (dodecanoate) (EC 3.1.2.2), encoded by WP_088973885.1.
- ATP [cytosol] + CoA [cytosol] + H+ [periplasm] + Tetradecanoate (n-C14:0) [periplasm] -> AMP [cytosol] + H+ [cytosol] + Diphosphate [cytosol] + Tetradecanoyl-CoA (n-C14:0CoA) [cytosol]. Fatty-acid-CoA ligase (tetradecanoate transport via vectoral Co-A coupling), encoded by WP_088968587.1 or WP_088969450.1 or WP_088970567.1 or WP_088973705.1.
- H2O + Tetradecanoyl-CoA (n-C14:0CoA) -> CoA + H+ + Tetradecanoate (n-C14:0) in the cytosol. Fatty-acid-CoA thioesterase (tetradecanoate) (EC 3.1.2.2), encoded by WP_088969908.1 or WP_088973885.1.
- ATP [cytosol] + CoA [cytosol] + H+ [periplasm] + Tetradecenoate (n-C14:1) [periplasm] -> AMP [cytosol] + H+ [cytosol] + Diphosphate [cytosol] + Tetradecenoyl-CoA (n-C14:1CoA) [cytosol]. Fatty-acid-CoA ligase (tetradecenoate transport via vectoral Co-A coupling), encoded by WP_088968587.1 or WP_088969450.1 or WP_088970567.1 or WP_088973705.1.
- H2O + Tetradecenoyl-CoA (n-C14:1CoA) -> CoA + H+ + Tetradecenoate (n-C14:1) in the cytosol. Fatty-acid-CoA thioesterase (tetradecenoate), encoded by WP_088973885.1.
- ATP [cytosol] + CoA [cytosol] + H+ [periplasm] + Hexadecanoate (n-C16:0) [periplasm] -> AMP [cytosol] + H+ [cytosol] + Palmitoyl-CoA (n-C16:0CoA) [cytosol] + Diphosphate [cytosol]. Fatty-acid-CoA ligase (hexadecanoate transport via vectoral Co-A coupling), encoded by WP_088968587.1 or WP_088969450.1 or WP_088970567.1 or WP_088973705.1.
- H2O + Palmitoyl-CoA (n-C16:0CoA) -> CoA + H+ + Hexadecanoate (n-C16:0) in the cytosol. Fatty-acid-CoA thioesterase (hexadecanoate) (EC 3.1.2.22), encoded by WP_088969908.1 or WP_088973885.1.
- ATP [cytosol] + CoA [cytosol] + H+ [periplasm] + Hexadecenoate (n-C16:1) [periplasm] -> AMP [cytosol] + H+ [cytosol] + Hexadecenoyl-CoA (n-C16:1CoA) [cytosol] + Diphosphate [cytosol]. Fatty-acid-CoA ligase (hexadecenoate transport via vectoral Co-A coupling), encoded by WP_088968587.1 or WP_088969450.1 or WP_088970567.1 or WP_088973705.1.
- H2O + Hexadecenoyl-CoA (n-C16:1CoA) -> CoA + H+ + Hexadecenoate (n-C16:1) in the cytosol. Fatty-acid-CoA thioesterase (hexadecenoate), encoded by WP_088969908.1 or WP_088973885.1.
- ATP [cytosol] + CoA [cytosol] + H+ [periplasm] + Octadecanoate (n-C18:0) [periplasm] -> AMP [cytosol] + H+ [cytosol] + Diphosphate [cytosol] + Stearoyl-CoA (n-C18:0CoA) [cytosol]. Fatty-acid-CoA ligase (octadecanoate transport via vectoral Co-A coupling), encoded by WP_088968587.1 or WP_088969450.1 or WP_088970567.1 or WP_088973705.1.
- H2O + Stearoyl-CoA (n-C18:0CoA) -> CoA + H+ + Octadecanoate (n-C18:0) in the cytosol. Fatty-acid-CoA thioesterase (octadecanoate) (EC 3.1.2.2), encoded by WP_088973885.1.
- ATP [cytosol] + CoA [cytosol] + H+ [periplasm] + Octadecenoate (n-C18:1) [periplasm] -> AMP [cytosol] + H+ [cytosol] + Octadecenoyl-CoA (n-C18:1CoA) [cytosol] + Diphosphate [cytosol]. Fatty-acid-CoA ligase (octadecenoate transport via vectoral Co-A coupling), encoded by WP_088968587.1 or WP_088969450.1 or WP_088970567.1 or WP_088973705.1.
- H2O + Octadecenoyl-CoA (n-C18:1CoA) -> CoA + H+ + Octadecenoate (n-C18:1) in the cytosol. Fatty-acid-CoA thioesterase (octadecenoate), encoded by WP_088973885.1.
- ATP [cytosol] + CoA [cytosol] + H+ [periplasm] + Hexanoate (n-C6:0) [periplasm] -> AMP [cytosol] + H+ [cytosol] + Hexanoyl-CoA (n-C6:0CoA) [cytosol] + Diphosphate [cytosol]. Fatty-acid-CoA ligase (hexanoate transport via vectoral Co-A coupling), encoded by WP_088968587.1 or WP_088969450.1 or WP_088970567.1 or WP_088973705.1.
- H2O + Hexanoyl-CoA (n-C6:0CoA) -> CoA + H+ + Hexanoate (n-C6:0) in the cytosol. Fatty-acid-CoA thioesterase (hexanoate), encoded by WP_088973885.1.
- ATP [cytosol] + CoA [cytosol] + H+ [periplasm] + Octanoate (n-C8:0) [periplasm] -> AMP [cytosol] + H+ [cytosol] + Octanoyl-CoA (n-C8:0CoA) [cytosol] + Diphosphate [cytosol]. Fatty-acid-CoA ligase (octanoate transport via vectoral Co-A coupling), encoded by WP_088968587.1 or WP_088969450.1 or WP_088970567.1 or WP_088973705.1.
- H2O + Octanoyl-CoA (n-C8:0CoA) -> CoA + H+ + Octanoate (n-C8:0) in the cytosol. Fatty-acid-CoA thioesterase (octanoate), encoded by WP_088973885.1.
- Acetyl-CoA + D-Glucosamine 1-phosphate -> N-Acetyl-D-glucosamine 1-phosphate + CoA + H+ in the cytosol. Glucosamine-1-phosphate N-acetyltransferase (EC 2.3.1.157), encoded by WP_088973506.1 or WP_088973908.1.
- N-Acetyl-D-glucosamine 1-phosphate + H+ + UTP -> Diphosphate + UDP-N-acetyl-D-glucosamine in the cytosol. UDP-N-acetylglucosamine diphosphorylase (EC 2.7.7.23), encoded by WP_088973506.1 or WP_088973908.1.
- Phosphoenolpyruvate + UDP-N-acetyl-D-glucosamine -> Phosphate + UDP-N-acetyl-3-O-(1-carboxyvinyl)-D-glucosamine in the cytosol. UDP-N-acetylglucosamine 1-carboxyvinyltransferase (EC 2.5.1.7), encoded by WP_088972443.1 or WP_088972923.1.
- H+ + NADPH + UDP-N-acetyl-3-O-(1-carboxyvinyl)-D-glucosamine -> NADP+ + UDP-N-acetylmuramate in the cytosol. UDP-N-acetylenolpyruvoylglucosamine reductase (EC 1.3.1.98), encoded by WP_088968621.1.
- L-Alanine + ATP + UDP-N-acetylmuramate -> ADP + H+ + Phosphate + UDP-N-acetylmuramoyl-L-alanine in the cytosol. UDP-N-acetylmuramoyl-L-alanine synthetase (EC 6.3.2.8), encoded by WP_088972357.1.
- ATP + D-Glutamate + UDP-N-acetylmuramoyl-L-alanine -> ADP + H+ + Phosphate + UDP-N-acetylmuramoyl-L-alanyl-D-glutamate in the cytosol. UDP-N-acetylmuramoyl-L-alanyl-D-glutamate synthetase (EC 6.3.2.9), encoded by WP_088972159.1.
- Meso-2,6-Diaminoheptanedioate + ATP + UDP-N-acetylmuramoyl-L-alanyl-D-glutamate -> ADP + H+ + Phosphate + UDP-N-acetylmuramoyl-L-alanyl-D-gamma-glutamyl-meso-2,6-diaminopimelate in the cytosol. UDP-N-acetylmuramoyl-L-alanyl-D-glutamyl-meso-2,6-diaminopimelate synthetase (EC 6.3.2.13), encoded by WP_088972362.1 or WP_088973891.1.
- D-Glucose 1-phosphate + H+ + UTP -> Diphosphate + UDPglucose in the cytosol. UTP-glucose-1-phosphate uridylyltransferase (irreversible) (EC 2.7.7.9), encoded by WP_088968938.1 or WP_088969685.1.
- H2O + 2 NAD+ + UDPglucose -> 3 H+ + 2 NADH + UDP-D-glucuronate in the cytosol. UDPglucose 6-dehydrogenase (EC 1.1.1.22), encoded by WP_088969883.1 or WP_088969980.1.
- D-Fructose 6-phosphate + L-Glutamine -> D-Glucosamine 6-phosphate + L-Glutamate in the cytosol. Glutamine-fructose-6-phosphate transaminase (EC 2.6.1.16), encoded by WP_088968703.1 or WP_088971946.1 or WP_088971947.1 or WP_088973196.1.
- D-Glucosamine 1-phosphate <-> D-Glucosamine 6-phosphate in the cytosol. Phosphoglucosamine mutase (EC 5.4.2.10), no gene assigned.
- H2O + 1D-myo-Inositol 1-phosphate -> Myo-Inositol + Phosphate in the cytosol. Myo-inositol 1-phosphatase (EC 3.1.3.25), encoded by WP_088970467.1 or WP_088973093.1 or WP_088973315.1.
- DTDP-4-dehydro-6-deoxy-L-mannose + H+ + NADPH -> DTDP-L-rhamnose + NADP+ in the cytosol. DTDP-4-dehydrorhamnose reductase (EC 1.1.1.133), encoded by WP_088970927.1.
- H2O + Undecaprenyl diphosphate -> H+ + Phosphate + Undecaprenyl phosphate in the cytosol. Undecaprenyl-diphosphatase, encoded by WP_088968808.1 or WP_088971298.1.
- GDP-D-mannose + H2O -> GMP + 2 H+ + D-Mannose 1-phosphate in the cytosol. GDP-mannose phyrophosphatase (EC 3.6.1.21), no gene assigned.
- GDP + H+ + D-Mannose 1-phosphate -> GDP-D-mannose + Phosphate in the cytosol. Mannose-1-phosphate guanylyltransferase (GDP) (EC 2.7.7.22), encoded by WP_088971806.1 or WP_088973533.1.

Genes: WP_088969177.1, WP_088969897.1, WP_088972977.1, WP_088973490.1, WP_088969628.1, WP_088970571.1, WP_088971799.1, WP_088971805.1, WP_088972560.1, WP_088973715.1, WP_088973903.1, WP_088969035.1, WP_088970228.1, WP_088973885.1, WP_088969908.1, WP_088968587.1, WP_088969450.1, WP_088970567.1, WP_088973705.1, WP_088973506.1, WP_088973908.1, WP_088968938.1, WP_088969685.1, WP_088968703.1, WP_088971946.1, WP_088971947.1, WP_088973196.1, WP_088971806.1, WP_088973533.1, WP_088972942.1, WP_088970467.1, WP_088973093.1, WP_088973315.1, WP_088972360.1, WP_088970927.1, WP_088972362.1, WP_088973891.1, WP_088969114.1, WP_088972443.1, WP_088972923.1, WP_088970942.1, WP_088971721.1, WP_088972358.1, WP_088972159.1, WP_088972357.1, WP_088968621.1, WP_088968808.1, WP_088971298.1, WP_088969883.1, WP_088969980.1, WP_088972361.1